NAD(+) biosynthesis in Corynebacterium pyruviciproducens ATCC BAA-1742

Class: Cofactor biosynthesis. Proteins placed by automatic annotation (unreviewed entries).

Sub-pathway: nicotinate D-ribonucleotide from nicotinate
Step 1 of 1: nicotinate phosphoribosyltransferase (EC 6.3.4.21). Genes: HMPREF1219_01271 (S2ZZ73)
  5-phospho-alpha-D-ribose 1-diphosphate + nicotinate + ATP + H2O = nicotinate beta-D-ribonucleotide + ADP + phosphate + diphosphate [RHEA:36163]

Sub-pathway: deamido-NAD(+) from nicotinate D-ribonucleotide
Step 1 of 1: nicotinate-nucleotide adenylyltransferase (EC 2.7.7.18). Genes: nadD (HMPREF1219_01133, S2YZX8)
  nicotinate beta-D-ribonucleotide + ATP + H(+) = deamido-NAD(+) + diphosphate [RHEA:22860]

Sub-pathway: NAD(+) from deamido-NAD(+) (ammonia route)
Step 1 of 1: NAD(+) synthase (EC 6.3.1.5). Genes: nadE (HMPREF1219_01298, S2YYS3)
  deamido-NAD(+) + NH4(+) + ATP = AMP + diphosphate + NAD(+) + H(+) [RHEA:21188]
